# Glycosaminoglycan degradation - Theropithecus gelada (gelada)
KEGG pathway tge00531
Organism: Theropithecus gelada (gelada) (Eukaryotes > Animals > Mammals > Primates)
Projected from a reference pathway through KEGG orthologs, so not all of it need apply to this organism.
Class: Metabolism > Glycan biosynthesis and metabolism

## Heparan sulfate degradation (module M00078, complete in this genome)
1) Heparan sulfate <=> (GlcA)2 (GlcN)1 (GlcNAc)1 (LIdoA)1 (S)4. Heparan sulfate + H2O <=> Heparan sulfate + G13034 (R07811, EC 3.2.1.166, 3.2.1.-). Catalysed by heparanase: HPSE (112624635); heparanase 2: HPSE2 (112631535).
2) (GlcA)2 (GlcN)1 (GlcNAc)1 (LIdoA)1 (S)4 => (GlcA)2 (GlcN)1 (GlcNAc)1 (LIdoA)1 (S)3. G13034 + H2O <=> G13035 + Sulfate (R07812, EC 3.1.6.13). Catalysed by iduronate 2-sulfatase: IDS (112615029).
3) (GlcA)2 (GlcN)1 (GlcNAc)1 (LIdoA)1 (S)3 => (GlcA)2 (GlcN)1 (GlcNAc)1 (S)3. G13035 + H2O <=> G13036 + L-Iduronic acid (R07813, EC 3.2.1.76). Catalysed by L-iduronidase: IDUA (112625493).
4) (GlcA)2 (GlcN)1 (GlcNAc)1 (S)3 => (GlcA)2 (GlcN)1 (GlcNAc)1 (S)2. G13036 + H2O <=> G13037 + Sulfate (R07814, EC 3.10.1.1). Catalysed by N-sulfoglucosamine sulfohydrolase: SGSH (112609127).
5) (GlcA)2 (GlcN)1 (GlcNAc)1 (S)2 => (GlcA)2 (GlcNAc)2 (S)2. Acetyl-CoA + G13037 <=> CoA + G13038 (R07815, EC 2.3.1.78). Catalysed by heparan-alpha-glucosaminide N-acetyltransferase: HGSNAT (112630442).
6) (GlcA)2 (GlcNAc)2 (S)2 => (GlcA)2 (GlcNAc)1 (S)2. G13038 + H2O <=> G13039 + N-Acetyl-D-glucosamine (R07816, EC 3.2.1.50). Catalysed by alpha-N-acetylglucosaminidase: NAGLU (112610118).
7) (GlcA)2 (GlcNAc)1 (S)2 => (GlcA)2 (GlcNAc)1 (S)1. Reaction R07817. No gene is listed for this step.
8) (GlcA)2 (GlcNAc)1 (S)1 => (GlcA)1 (GlcNAc)1 (S)1. G13040 + H2O <=> G09660 + D-Glucuronate (R07818, EC 3.2.1.31). Catalysed by beta-glucuronidase: 112620246, 112620249.
9) (GlcA)1 (GlcNAc)1 (S)1 => (GlcA)1 (GlcNAc)1. G09660 + H2O <=> G02632 + Sulfate (R07819, EC 3.1.6.14). Catalysed by N-acetylglucosamine-6-sulfatase: GNS (112634079).

## Keratan sulfate degradation (module M00079, complete in this genome)
1) Keratan sulfate => (Gal)2 (GlcNAc)2 (S)3. Reaction R07805. No gene is listed for this step.
2) (Gal)2 (GlcNAc)2 (S)3 => (Gal)2 (GlcNAc)2 (S)2. G01945 + H2O <=> G01977 + Sulfate (R07806, EC 3.1.6.4). Catalysed by N-acetylgalactosamine-6-sulfatase: GALNS (112613969).
3) (Gal)2 (GlcNAc)2 (S)2 => (Gal)1 (GlcNAc)2 (S)2. G01977 + H2O <=> G13073 + D-Galactose (R07807, EC 3.2.1.23). Catalysed by beta-galactosidase: GLB1 (112617567).
4) (Gal)1 (GlcNAc)2 (S)2 => (Gal)1 (GlcNAc)2 (S)1. G13073 + H2O <=> G13074 + Sulfate (R07808, EC 3.1.6.14). Catalysed by N-acetylglucosamine-6-sulfatase: GNS.
5) (Gal)1 (GlcNAc)2 (S)1 => (Gal)1 (GlcNAc)1 (S)1. G13074 + H2O <=> G01391 + N-Acetyl-D-glucosamine (R07809, EC 3.2.1.52). Catalysed by hexosaminidase: HEXB (112626784), HEXA (112627428).
- Alternative to steps 4-5: (Gal)1 (GlcNAc)2 (S)2 => (Gal)1 (GlcNAc)1 (S)1. G13073 + H2O <=> G01391 + N-Acetyl-D-glucosamine 6-sulfate (R07810, EC 3.2.1.52). Catalysed by hexosaminidase: HEXB, HEXA.

## Dermatan sulfate degradation (module M00076, complete in this genome)
1) Dermatan sulfate => (GalNAc)2 (GlcA)1 (LIdoA)1 (S)3. Reaction R07820. No gene is listed for this step.
2) (GalNAc)2 (GlcA)1 (LIdoA)1 (S)3 => (GalNAc)2 (GlcA)1 (LIdoA)1 (S)2. G13041 + H2O <=> G13042 + Sulfate (R07821, EC 3.1.6.13). Catalysed by iduronate 2-sulfatase: IDS.
3) (GalNAc)2 (GlcA)1 (LIdoA)1 (S)2 => (GalNAc)2 (GlcA)1 (S)2. G13042 + H2O <=> G12336 + L-Iduronic acid (R07822, EC 3.2.1.76). Catalysed by L-iduronidase: IDUA.
4) (GalNAc)2 (GlcA)1 (S)2 => (GalNAc)2 (GlcA)1 (S)1. G12336 + H2O <=> G13043 + Sulfate (R07823, EC 3.1.6.12). Catalysed by arylsulfatase B: ARSB (112626855).
5) (GalNAc)2 (GlcA)1 (S)1 => DWA-2. G13043 + H2O <=> DWA-2 + N-Acetylgalactosamine (R07824, EC 3.2.1.35). Catalysed by hyaluronoglucosaminidase: HYAL2 (112618329), HYAL3 (112618852), HYAL1 (112619564), SPAM1 (112620985), HYAL4 (112621266), 112621682.

## Further reactions
- (GalNAc)2 (GlcA)1 (S)2 => DWA-2. G12336 + H2O <=> DWA-2 + N-Acetylgalactosamine 4-sulfate (R07825, EC 3.2.1.35). Catalysed by hyaluronoglucosaminidase: HYAL2, HYAL3, HYAL1, SPAM1, HYAL4, 112621682.
- Hyaluronic acid => (GlcA)2 (GlcNAc)2. Hyaluronic acid + H2O <=> Hyaluronic acid + G00526 (R10905, EC 3.2.1.35). Catalysed by hyaluronoglucosaminidase: HYAL2, HYAL3, HYAL1, SPAM1, HYAL4, 112621682.
- (GlcA)2 (GlcNAc)2 => (GlcA)1 (GlcNAc)2. G00526 + H2O <=> G00711 + D-Glucuronate (R10830, EC 3.2.1.31). Catalysed by beta-glucuronidase: 112620246, 112620249.

## Modules complete in this genome
- Dermatan sulfate degradation (M00076)
- Chondroitin sulfate degradation (M00077)
- Heparan sulfate degradation (M00078)
- Keratan sulfate degradation (M00079)
